Pathway: Valine, leucine and isoleucine degradation - Pseudoalteromonas arctica
KEGG pathway part00280
Organism: Pseudoalteromonas arctica (Prokaryotes > Bacteria > other Gammaproteobacteria > Pseudoalteromonas)
Genes are placed on KEGG's reference pathway by orthology. The organism may not use every step.
Class: Metabolism > Amino acid metabolism

## Leucine degradation, leucine => acetoacetate + acetyl-CoA (module M00036, complete in this genome)
(1) L-Leucine <=> 4-Methyl-2-oxopentanoate. L-Leucine + 2-Oxoglutarate <=> 4-Methyl-2-oxopentanoate + L-Glutamate (R01090, EC 2.6.1.42). Catalysed by branched-chain amino acid aminotransferase: ilvE (PARC_a1638).
(2) 4-Methyl-2-oxopentanoate + Enzyme N6-(lipoyl)lysine => [Dihydrolipoyllysine-residue (2-methylpropanoyl)transferase] S-(3-methylbutanoyl)dihydrolipoyllysine. 4-Methyl-2-oxopentanoate + Thiamin diphosphate <=> 3-Methyl-1-hydroxybutyl-ThPP + CO2 (R07601, EC 1.2.4.4). Catalysed by 2-oxoisovalerate dehydrogenase E1 component subunit alpha: bkdA1 (PARC_a1890); 2-oxoisovalerate dehydrogenase E1 component subunit beta: bkdA2 (PARC_a1891). Then: 3-Methyl-1-hydroxybutyl-ThPP + Enzyme N6-(lipoyl)lysine <=> [Dihydrolipoyllysine-residue (2-methylpropanoyl)transferase] S-(3-methylbutanoyl)dihydrolipoyllysine + Thiamin diphosphate (R07602, EC 1.2.4.4). Catalysed by 2-oxoisovalerate dehydrogenase E1 component subunit alpha: bkdA1; 2-oxoisovalerate dehydrogenase E1 component subunit beta: bkdA2.
(3) [Dihydrolipoyllysine-residue (2-methylpropanoyl)transferase] S-(3-methylbutanoyl)dihydrolipoyllysine => 3-Methylbutanoyl-CoA + Enzyme N6-(dihydrolipoyl)lysine. 3-Methylbutanoyl-CoA + Enzyme N6-(dihydrolipoyl)lysine <=> CoA + [Dihydrolipoyllysine-residue (2-methylpropanoyl)transferase] S-(3-methylbutanoyl)dihydrolipoyllysine (R04097, EC 2.3.1.168). Catalysed by 2-oxoisovalerate dehydrogenase E2 component (dihydrolipoyl transacylase): bkdB (PARC_a1892).
(4) Enzyme N6-(dihydrolipoyl)lysine => Enzyme N6-(lipoyl)lysine. Enzyme N6-(dihydrolipoyl)lysine + NAD+ <=> Enzyme N6-(lipoyl)lysine + NADH + H+ (R07618, EC 1.8.1.4). Catalysed by dihydrolipoyl dehydrogenase: pdhD (PARC_a1028), pdhD (PARC_a3502).
(5) From the product of step 3: 3-Methylbutanoyl-CoA => 3-Methylcrotonyl-CoA. 3-Methylbutanoyl-CoA + FAD <=> 3-Methylcrotonyl-CoA + FADH2 (R04095, EC 1.3.8.4). Catalysed by isovaleryl-CoA dehydrogenase: ivd (PARC_a2104).
(6) 3-Methylcrotonyl-CoA => 3-Methylglutaconyl-CoA. ATP + 3-Methylcrotonyl-CoA + HCO3- <=> ADP + Orthophosphate + 3-Methylglutaconyl-CoA (R04138, EC 6.4.1.4). Catalysed by 3-methylcrotonyl-CoA carboxylase alpha subunit: PARC_a2107; 3-methylcrotonyl-CoA carboxylase beta subunit: PARC_a2105.
(7) 3-Methylglutaconyl-CoA <=> (S)-3-Hydroxy-3-methylglutaryl-CoA. (S)-3-Hydroxy-3-methylglutaryl-CoA <=> 3-Methylglutaconyl-CoA + H2O (R02085, EC 4.2.1.18). Catalysed by methylglutaconyl-CoA hydratase: liuC (PARC_a2106).
(8) (S)-3-Hydroxy-3-methylglutaryl-CoA => Acetoacetate. (S)-3-Hydroxy-3-methylglutaryl-CoA <=> Acetyl-CoA + Acetoacetate (R01360, EC 4.1.3.4). Catalysed by hydroxymethylglutaryl-CoA lyase: hmgL (PARC_a2108).

## Further reactions
  L-Leucine <=> 4-Methyl-2-oxopentanoate. L-Leucine + H2O + NAD+ <=> 4-Methyl-2-oxopentanoate + Ammonia + NADH + H+ (R01088, EC 1.4.1.9). Catalysed by leucine dehydrogenase: PARC_a1417.
  3-Methyl-2-oxobutanoic acid + Thiamin diphosphate => 2-Methyl-1-hydroxypropyl-ThPP. 3-Methyl-2-oxobutanoic acid + Thiamin diphosphate <=> 2-Methyl-1-hydroxypropyl-ThPP + CO2 (R07599, EC 1.2.4.4). Catalysed by 2-oxoisovalerate dehydrogenase E1 component subunit alpha: bkdA1; 2-oxoisovalerate dehydrogenase E1 component subunit beta: bkdA2.
  2-Methyl-1-hydroxypropyl-ThPP + Enzyme N6-(lipoyl)lysine <=> [Dihydrolipoyllysine-residue (2-methylpropanoyl)transferase] S-(2-methylpropanoyl)dihydrolipoyllysine + Thiamin diphosphate (R07600, EC 1.2.4.4). Catalysed by 2-oxoisovalerate dehydrogenase E1 component subunit alpha: bkdA1; 2-oxoisovalerate dehydrogenase E1 component subunit beta: bkdA2.
  (S)-3-Methyl-2-oxopentanoic acid + Thiamin diphosphate => 2-Methyl-1-hydroxybutyl-ThPP. (S)-3-Methyl-2-oxopentanoic acid + Thiamin diphosphate <=> 2-Methyl-1-hydroxybutyl-ThPP + CO2 (R07603, EC 1.2.4.4). Catalysed by 2-oxoisovalerate dehydrogenase E1 component subunit alpha: bkdA1; 2-oxoisovalerate dehydrogenase E1 component subunit beta: bkdA2.
  Enzyme N6-(lipoyl)lysine + 2-Methyl-1-hydroxybutyl-ThPP => [Dihydrolipoyllysine-residue (2-methylpropanoyl)transferase] S-(2-methylbutanoyl)dihydrolipoyllysine + Thiamin diphosphate. 2-Methyl-1-hydroxybutyl-ThPP + Enzyme N6-(lipoyl)lysine <=> [Dihydrolipoyllysine-residue (2-methylpropanoyl)transferase] S-(2-methylbutanoyl)dihydrolipoyllysine + Thiamin diphosphate (R07604, EC 1.2.4.4). Catalysed by 2-oxoisovalerate dehydrogenase E1 component subunit alpha: bkdA1; 2-oxoisovalerate dehydrogenase E1 component subunit beta: bkdA2.
  [Dihydrolipoyllysine-residue (2-methylpropanoyl)transferase] S-(2-methylbutanoyl)dihydrolipoyllysine => (S)-2-Methylbutanoyl-CoA + Enzyme N6-(dihydrolipoyl)lysine. (S)-2-Methylbutanoyl-CoA + Enzyme N6-(dihydrolipoyl)lysine <=> CoA + [Dihydrolipoyllysine-residue (2-methylpropanoyl)transferase] S-(2-methylbutanoyl)dihydrolipoyllysine (R03174, EC 2.3.1.168). Catalysed by 2-oxoisovalerate dehydrogenase E2 component (dihydrolipoyl transacylase): bkdB.
  2-Methylbut-2-enoyl-CoA => (2S,3S)-3-Hydroxy-2-methylbutanoyl-CoA. (2S,3S)-3-Hydroxy-2-methylbutanoyl-CoA <=> 2-Methylbut-2-enoyl-CoA + H2O (R04204, EC 4.2.1.17). Catalysed by 3-hydroxyacyl-CoA dehydrogenase / enoyl-CoA hydratase / 3-hydroxybutyryl-CoA epimerase: fadJ (PARC_a2786); 3-hydroxyacyl-CoA dehydrogenase / enoyl-CoA hydratase / 3-hydroxybutyryl-CoA epimerase / enoyl-CoA isomerase: fadB (PARC_a0014).
  (2S,3S)-3-Hydroxy-2-methylbutanoyl-CoA <=> 2-Methylacetoacetyl-CoA. (2S,3S)-3-Hydroxy-2-methylbutanoyl-CoA + NAD+ <=> 2-Methylacetoacetyl-CoA + NADH + H+ (R04203, EC 1.1.1.35). Catalysed by 3-hydroxyacyl-CoA dehydrogenase / enoyl-CoA hydratase / 3-hydroxybutyryl-CoA epimerase: fadJ; 3-hydroxyacyl-CoA dehydrogenase / enoyl-CoA hydratase / 3-hydroxybutyryl-CoA epimerase / enoyl-CoA isomerase: fadB.
  2-Methylacetoacetyl-CoA => Propanoyl-CoA + Acetyl-CoA. Propanoyl-CoA + Acetyl-CoA <=> CoA + 2-Methylacetoacetyl-CoA (R00927, EC 2.3.1.16). Catalysed by acetyl-CoA acyltransferase: fadA (PARC_a0013), fadA (PARC_a2787).
  Acetyl-CoA <=> Acetoacetyl-CoA. 2 Acetyl-CoA <=> CoA + Acetoacetyl-CoA (R00238, EC 2.3.1.16, 2.3.1.9). Catalysed by acetyl-CoA C-acetyltransferase: atoB (PARC_a1996), atoB (PARC_a2102); acetyl-CoA acyltransferase: fadA.
  [Dihydrolipoyllysine-residue (2-methylpropanoyl)transferase] S-(2-methylpropanoyl)dihydrolipoyllysine => 2-Methylpropanoyl-CoA + Enzyme N6-(dihydrolipoyl)lysine. 2-Methylpropanoyl-CoA + Enzyme N6-(dihydrolipoyl)lysine <=> CoA + [Dihydrolipoyllysine-residue (2-methylpropanoyl)transferase] S-(2-methylpropanoyl)dihydrolipoyllysine (R02662, EC 2.3.1.168). Catalysed by 2-oxoisovalerate dehydrogenase E2 component (dihydrolipoyl transacylase): bkdB.
  2-Methylprop-2-enoyl-CoA => (S)-3-Hydroxyisobutyryl-CoA. 2-Methylprop-2-enoyl-CoA + H2O <=> (S)-3-Hydroxyisobutyryl-CoA (R04224, EC 4.2.1.17). Catalysed by 3-hydroxyacyl-CoA dehydrogenase / enoyl-CoA hydratase / 3-hydroxybutyryl-CoA epimerase: fadJ; 3-hydroxyacyl-CoA dehydrogenase / enoyl-CoA hydratase / 3-hydroxybutyryl-CoA epimerase / enoyl-CoA isomerase: fadB.
  (S)-3-Hydroxyisobutyrate <=> (S)-Methylmalonate semialdehyde. (S)-3-Hydroxyisobutyrate + NAD+ <=> (S)-Methylmalonate semialdehyde + NADH + H+ (R05066, EC 1.1.1.31). Catalysed by 3-hydroxyisobutyrate dehydrogenase: mmsB (PARC_a2096).
  (S)-Methylmalonate semialdehyde => Methylmalonate. (S)-Methylmalonate semialdehyde + NAD+ + H2O <=> Methylmalonate + NADH + H+ (R03869, EC 1.2.1.3). Catalysed by aldehyde dehydrogenase (NAD+): PARC_a1585.
  3-Methylcrotonyl-CoA <=> 3-Hydroxyisovaleryl-CoA. 3-Hydroxyisovaleryl-CoA <=> 3-Methylcrotonyl-CoA + H2O (R04137, EC 4.2.1.17). Catalysed by 3-hydroxyacyl-CoA dehydrogenase / enoyl-CoA hydratase / 3-hydroxybutyryl-CoA epimerase: fadJ; 3-hydroxyacyl-CoA dehydrogenase / enoyl-CoA hydratase / 3-hydroxybutyryl-CoA epimerase / enoyl-CoA isomerase: fadB.
  Acetoacetate <=> Acetoacetyl-CoA. Succinyl-CoA + Acetoacetate <=> Succinate + Acetoacetyl-CoA (R00410, EC 2.8.3.5). Catalysed by 3-oxoacid CoA-transferase subunit A: scoA (PARC_a2109); 3-oxoacid CoA-transferase subunit B: scoB (PARC_a2110).
  L-Valine <=> 3-Methyl-2-oxobutanoic acid. L-Valine + 2-Oxoglutarate <=> 3-Methyl-2-oxobutanoic acid + L-Glutamate (R01214, EC 2.6.1.42). Catalysed by branched-chain amino acid aminotransferase: ilvE.
  L-Valine <=> 3-Methyl-2-oxobutanoic acid. L-Valine + H2O + NAD+ <=> 3-Methyl-2-oxobutanoic acid + Ammonia + NADH + H+ (R01434, EC 1.4.1.9). Catalysed by leucine dehydrogenase: PARC_a1417.
  2-Methyl-3-oxopropanoate => Propanoyl-CoA. 2-Methyl-3-oxopropanoate + CoA + NAD+ <=> Propanoyl-CoA + CO2 + NADH + H+ (R00922, EC 1.2.1.27). Catalysed by malonate-semialdehyde dehydrogenase (acetylating) / methylmalonate-semialdehyde dehydrogenase: mmsA (PARC_a2101).
  L-Isoleucine <=> (S)-3-Methyl-2-oxopentanoic acid. L-Isoleucine + 2-Oxoglutarate <=> (S)-3-Methyl-2-oxopentanoic acid + L-Glutamate (R02199, EC 2.6.1.42). Catalysed by branched-chain amino acid aminotransferase: ilvE.

## Modules complete in this genome
  Leucine degradation, leucine => acetoacetate + acetyl-CoA (M00036)
